MapMan bin: Coenzyme metabolism > thiamine pyrophosphate biosynthesis > hydroxymethylpyrimidine diphosphate biosynthesis
Species: Olea europaea
Database: MapMan bin assignment (PLAZA 5.0)
Identifier: 7.2.1
Parent bin: Coenzyme metabolism > thiamine pyrophosphate biosynthesis
Child terms with annotated genes: Coenzyme metabolism > thiamine pyrophosphate biosynthesis > hydroxymethylpyrimidine diphosphate biosynthesis > hydroxymethylpyrimidine phosphate synthase (ThiC) (2); Coenzyme metabolism > thiamine pyrophosphate biosynthesis > hydroxymethylpyrimidine diphosphate biosynthesis > bifunctional hydroxymethylpyrimidine kinase and thiamine-phosphate diphosphorylase (Th1) (1); Coenzyme metabolism > thiamine pyrophosphate biosynthesis > hydroxymethylpyrimidine diphosphate biosynthesis > thiamine monophosphate phosphatase (Th2) (3)

Coenzyme metabolism > thiamine pyrophosphate biosynthesis > hydroxymethylpyrimidine diphosphate biosynthesis > hydroxymethylpyrimidine phosphate synthase (ThiC) (2):
- Oeu009379.1
- Oeu049272.2

Coenzyme metabolism > thiamine pyrophosphate biosynthesis > hydroxymethylpyrimidine diphosphate biosynthesis > bifunctional hydroxymethylpyrimidine kinase and thiamine-phosphate diphosphorylase (Th1) (1):
Oeu049828.1

Coenzyme metabolism > thiamine pyrophosphate biosynthesis > hydroxymethylpyrimidine diphosphate biosynthesis > thiamine monophosphate phosphatase (Th2) (3):
Oeu014442.1, Oeu010185.1, Oeu052082.1
